Flp/Tad pili in Nanoarchaeum equitans Kin4-M

Genome GCA_000008085.1 (Other_Archaea); 1 of 12 orthologous groups present.

- CpaF, Flp/Tad pilus assembly ATPase CpaF/TadA (COG4962): NEQ425 (AAR39270.1, 714 aa)
Not found in this genome: CpaA (COG4960), CpaB (COG3745), CpaC (COG4964), CpaE (COG4963), Flp (COG3847), RcpB (COG6008), TadB (COG4965), TadC (COG2064), TadD (COG5010), TadE (COG4961), TadF (COG6007)
